Organism: Prasinoderma coloniale
Source: MapMan bin assignment (PLAZA 5.0)

Genes assigned to this bin (1):
- PRCOL_00003919

MapMan bin: Protein modification > lipidation > Cys-linked prenylation > farnesyl-L-cysteine lyase (FLCY)
Identifier: 18.3.2.2
Parent bin: Protein modification > lipidation > Cys-linked prenylation
